Organism: Leclercia adecarboxylata USDA-ARS-USMARC-60222, genome GCF_001518835.1 (Gammaproteobacteria); 15 of 16 orthologous groups of one pathway present.

- GltA, Citrate synthase (COG0372; EC 2.3.3.16): APT61_RS16130 (WP_032617078.1, 428 aa)
- AcnA, Aconitase A (COG1048; EC 4.2.1.3): APT61_RS09565 (WP_059307715.1, 891 aa)
- AcnB, Aconitase B (COG1049; EC 4.2.1.3): APT61_RS18465 (WP_071886488.1, 865 aa)
- Icd, Isocitrate dehydrogenase (COG0538; EC 1.1.1.42): APT61_RS13780 (WP_059308253.1, 416 aa)
- LeuB, Isocitrate dehydrogenase (COG0473; EC 1.1.1.42): APT61_RS18685 (WP_059308730.1, 363 aa)
- SucA, 2-oxoglutarate dehydrogenase complex, dehydrogenase (E1) component (COG0567; EC 1.2.4.2): APT61_RS16105 (WP_059308497.1, 935 aa)
- SucD, Succinyl-CoA synthetase, alpha subunit (COG0074; EC 6.2.1.5): APT61_RS05150 (WP_059307335.1, 513 aa), APT61_RS16090 (WP_032617085.1, 289 aa)
- SucC, Succinyl-CoA synthetase, beta subunit (COG0045; EC 6.2.1.5): APT61_RS16095 (WP_032617084.1, 388 aa)
- SdhA, Succinate dehydrogenase, flavoprotein subunit (COG1053; EC 1.3.5.1): APT61_RS16115 (WP_059308498.1, 588 aa), APT61_RS20425 (WP_032616164.1, 596 aa)
- SdhB/FrdB, Succinate dehydrogenase, Fe-S protein subunit (COG0479; EC 1.3.5.1): APT61_RS16110 (WP_032617081.1, 238 aa), APT61_RS20430 (WP_032616163.1, 244 aa)
- TtdA, Fumarate hydratase class I, N-terminal domain (COG1951; EC 4.2.1.2): APT61_RS12190 (WP_059308050.1, 548 aa)
- FumA, Fumarate hydratase class I, C-terminal domain (COG1838; EC 4.2.1.2): APT61_RS12190 (WP_059308050.1, 548 aa)
- FumC, Fumarase hydratase, class II (COG0114; EC 4.2.1.2): APT61_RS12185 (WP_059308049.1, 463 aa)
- Mdh, Malate dehydrogenase (COG0039; EC 1.1.1.37): APT61_RS02480 (WP_032614538.1, 312 aa), APT61_RS11495 (WP_059307968.1, 314 aa)
- AllD, Malate dehydrogenase (COG2055; EC 1.1.1.37): APT61_RS22045 (WP_032615553.1, 337 aa)
Not found in this genome: IcdM (COG2838)

Pathway or system: TCA cycle.
